Selenocompound metabolism - Neisseria gonorrhoeae NCCP11945
KEGG pathway ngk00450
Organism: Neisseria gonorrhoeae NCCP11945 (Prokaryotes > Bacteria > Betaproteobacteria > Neisseria)
Projected from a reference pathway through KEGG orthologs, so not all of it need apply to this organism.
Class: Metabolism > Metabolism of other amino acids

## Reactions
  Selenate => Adenylyl selenate. ATP + Selenate <=> Diphosphate + Adenylyl selenate (R04929, EC 2.7.7.4). Catalysed by sulfate adenylyltransferase subunit 1: NGK_1004.
  L-Selenocysteine => L-Selenocystathionine. O-Phosphorylhomoserine + L-Selenocysteine <=> L-Selenocystathionine + Orthophosphate (R04944, EC 2.5.1.48). Catalysed by cystathionine gamma-synthase: NGK_0546.
  Selenohomocysteine => L-Selenomethionine. Selenohomocysteine + 5-Methyltetrahydropteroyltri-L-glutamate <=> L-Selenomethionine + Tetrahydropteroyltri-L-glutamate (R09365, EC 2.1.1.14). Catalysed by 5-methyltetrahydropteroyltriglutamate--homocysteine methyltransferase: NGK_0871.
  L-Selenomethionine => Selenomethionyl-tRNA(Met). ATP + L-Selenomethionine + tRNA(Met) <=> AMP + Diphosphate + Selenomethionyl-tRNA(Met) (R04773, EC 6.1.1.10). Catalysed by methionyl-tRNA synthetase: NGK_2189.
  L-Selenocysteine => L-Selenocystathionine. O-Succinyl-L-homoserine + L-Selenocysteine <=> L-Selenocystathionine + Succinate (R04946, EC 2.5.1.48). Catalysed by cystathionine gamma-synthase: NGK_0546.
  Selenite => Hydrogen selenide. Hydrogen selenide + 3 NADP+ + 3 H2O <=> Selenite + 3 NADPH + 5 H+ (R03596, EC 1.8.1.9). Catalysed by thioredoxin reductase (NADPH): NGK_1341.
  Methylselenic acid => Methaneselenol. 2 NADPH + 2 H+ + Methylselenic acid <=> 2 NADP+ + 2 H2O + Methaneselenol (R09372, EC 1.8.1.9). Catalysed by thioredoxin reductase (NADPH): NGK_1341.
